# Francisella tularensis subsp. holarctica FTT_1

Carbohydrate-active enzymes of this genome, by CAZy family (locus or protein name [GenBank protein]).
Taxonomy ID: 119857
Lineage: cellular organisms; Bacteria; Pseudomonadati; Pseudomonadota; Gammaproteobacteria; Thiotrichales; Francisellaceae; Francisella; Francisella tularensis
Glycoside Hydrolases (GH) in 25 proteins; GlycosylTransferases (GT) in 21 proteins; Carbohydrate Esterases (CE) in 2 proteins; Auxiliary Activitys (AA) in 1 proteins; Carbohydrate-Binding Modules (CBM) in 6 proteins

GH3
  DA46_143 [AJI51974.1]
  DA46_1490 [AJI50565.1]
GH18
  DA46_932 [AJI50702.1]
  DA46_1108 (fragment) [AJI51927.1]
GH18+CBM5+CBM5
  DA46_1230 [AJI51675.1]
GH20
  DA46_1938 (fragment) [AJI50309.1]
  DA46_1937 (fragment) [AJI50851.1]
GH23
  DA46_229 [AJI50235.1]
GH31
  DA46_1744 (fragment) [AJI51442.1]
  DA46_1743 (fragment) [AJI50325.1]
  DA46_1745 (fragment) [AJI51234.1]
GH32
  DA46_685 [AJI50374.1]
GH33
  DA46_230 [AJI50631.1]
GH37
  DA46_1639 (fragment) [AJI51188.1]
GH42
  DA46_196 (fragment) [AJI51006.1]
GH73
  DA46_1720 (fragment) [AJI50383.1]
  DA46_2123 [AJI51826.1]
GH77
  DA46_207 (MalQ) [AJI52117.1]
GH102
  DA46_1591 [AJI52036.1]
GHnc
  DA46_1752 [AJI51967.1]
  DA46_1813 [AJI51981.1]
GT2
  DA46_56 [AJI50425.1]
  DA46_1135 [AJI51533.1]
  DA46_1042 [AJI51884.1]
  DA46_1327 [AJI50367.1]
  DA46_79 [AJI50727.1]
  DA46_1326 [AJI50895.1]
GT4
  DA46_717 (fragment) [AJI51227.1]
  DA46_84 [AJI52275.1]
  DA46_88 [AJI51360.1]
  DA46_2111 [AJI50679.1]
  DA46_1321 [AJI50642.1]
  DA46_1328 [AJI52185.1]
GT5
  DA46_209 (GlgA) [AJI51165.1]
GT8
  DA46_2113 (fragment) [AJI52112.1]
GT19
  DA46_146 (LpxB) [AJI52114.1]
GT28
  DA46_1345 (MurG) [AJI51056.1]
GT30
  DA46_138 [AJI51551.1]
GT35
  DA46_208 (GlgP) [AJI51251.1]
GT83
  DA46_1138 [AJI51842.1]
GT119
  DA46_1133 (FtsW) [AJI51091.1]
GT121
  DA46_2114 [AJI50480.1]
CE9
  DA46_2028 (NagA) [AJI51250.1]
CE11
  DA46_815 (LpxC) (fragment) [AJI52207.1]
AA10+CBM5
  DA46_1348 (fragment) [AJI50903.1]
CBM5+CBM5+GH18
  DA46_1109 [AJI50898.1]
CBM48+GH13
  DA46_213 (PulA) [AJI51171.1]
  DA46_212 (GlgB) [AJI50456.1]
CBM73+GH18
  DA46_643 [AJI50366.1]